Cell wall organisation > sporopollenin > export
Cucumis sativus, MapMan bin assignment (MapMan store resource 536)

Identifier: 21.8.2
Parent bin: Cell wall organisation > sporopollenin
Child terms with annotated genes: Cell wall organisation > sporopollenin > export > sporopollenin precursor exporter (1); Cell wall organisation > sporopollenin > export > sporopollenin export factor (IEF) (1)

Cell wall organisation > sporopollenin > export > sporopollenin precursor exporter (1):
csav3_3g004300

Cell wall organisation > sporopollenin > export > sporopollenin export factor (IEF) (1):
csav3_1g044170
